Organism: Ananas comosus
Source: PlantRegMap
Method: promoter scan with the factor's binding motif, no further support

Genes with the motif in their promoter (1255):
Aco000166, Aco000186, Aco000202, Aco000203, Aco000206, Aco000209, Aco000220, Aco000323, Aco000411, Aco000446, Aco000468, Aco000470, Aco000486, Aco000502, Aco000515, Aco000528, Aco000548, Aco000567, Aco000590, Aco000591, Aco000615, Aco000663, Aco000667, Aco000730, Aco000733,
Aco000736, Aco000779, Aco000780, Aco000801, Aco000825, Aco000826, Aco000827, Aco000857, Aco000871, Aco000885, Aco000931, Aco000945, Aco000949, Aco000996, Aco001001, Aco001024, Aco001026, Aco001027, Aco001047, Aco001089, Aco001107, Aco001121, Aco001132, Aco001133, Aco001148,
Aco001175, Aco001193, Aco001197, Aco001201, Aco001227, Aco001261, Aco001282, Aco001313, Aco001325, Aco001330, Aco001361, Aco001380, Aco001402, Aco001409, Aco001417, Aco001429, Aco001437, Aco001454, Aco001457, Aco001464, Aco001465, Aco001480, Aco001499, Aco001519, Aco001564,
Aco001568, Aco001571, Aco001575, Aco001606, Aco001607, Aco001611, Aco001631, Aco001635, Aco001637, Aco001649, Aco001658, Aco001680, Aco001690, Aco001704, Aco001732, Aco001734, Aco001752, Aco001766, Aco001778, Aco001783, Aco001808, Aco001814, Aco001842, Aco001848, Aco001868,
Aco002023, Aco002117, Aco002185, Aco002225, Aco002232, Aco002242, Aco002267, Aco002275, Aco002278, Aco002280, Aco002328, Aco002370, Aco002397, Aco002398, Aco002432, Aco002445, Aco002452, Aco002475, Aco002494, Aco002514, Aco002559, Aco002573, Aco002612, Aco002616, Aco002630,
Aco002641, Aco002643, Aco002669, Aco002698, Aco002701, Aco002728, Aco002733, Aco002749, Aco002768, Aco002805, Aco002806, Aco002817, Aco002822, Aco002862, Aco002872, Aco002899, Aco002903, Aco002914, Aco002920, Aco002945, Aco002963, Aco002984, Aco002986, Aco002996, Aco002998,
Aco003002, Aco003008, Aco003021, Aco003023, Aco003041, Aco003046, Aco003069, Aco003070, Aco003072, Aco003091, Aco003100, Aco003107, Aco003131, Aco003146, Aco003174, Aco003180, Aco003182, Aco003184, Aco003199, Aco003223, Aco003250, Aco003261, Aco003262, Aco003275, Aco003304,
Aco003306, Aco003307, Aco003308, Aco003321, Aco003334, Aco003353, Aco003354, Aco003359, Aco003366, Aco003367, Aco003373, Aco003448, Aco003463, Aco003466, Aco003481, Aco003489, Aco003491, Aco003498, Aco003504, Aco003505, Aco003513, Aco003548, Aco003556, Aco003587, Aco003615,
Aco003637, Aco003650, Aco003651, Aco003745, Aco003751, Aco003827, Aco003831, Aco003839, Aco003907, Aco003916, Aco003953, Aco004002, Aco004008, Aco004071, Aco004077, Aco004078, Aco004091, Aco004094, Aco004135, Aco004204, Aco004224, Aco004253, Aco004270, Aco004287, Aco004295,
Aco004349, Aco004395, Aco004399, Aco004412, Aco004430, Aco004445, Aco004446, Aco004465, Aco004466, Aco004469, Aco004485, Aco004490, Aco004512, Aco004552, Aco004590, Aco004593, Aco004606, Aco004611, Aco004614, Aco004617, Aco004623, Aco004640, Aco004714, Aco004722, Aco004790,
Aco004791, Aco004800, Aco004806, Aco004809, Aco004856, Aco004882, Aco004891, Aco004900, Aco004913, Aco004920, Aco004934, Aco004941, Aco004967, Aco004978, Aco005037, Aco005076, Aco005089, Aco005109, Aco005124, Aco005134, Aco005139, Aco005142, Aco005145, Aco005229, Aco005238,
Aco005258, Aco005314, Aco005335, Aco005347, Aco005352, Aco005358, Aco005381, Aco005415, Aco005428, Aco005447, Aco005450, Aco005454, Aco005507, Aco005518, Aco005522, Aco005532, Aco005580, Aco005585, Aco005597, Aco005601, Aco005611, Aco005615, Aco005618, Aco005701, Aco005705,
Aco005719, Aco005722, Aco005731, Aco005765, Aco005799, Aco005824, Aco005833, Aco005838, Aco005843, Aco005847, Aco005849, Aco005852, Aco005869, Aco005895, Aco005943, Aco005955, Aco005963, Aco005979, Aco005998, Aco005999, Aco006012, Aco006039, Aco006075, Aco006097, Aco006099,
Aco006132, Aco006144, Aco006164, Aco006200, Aco006202, Aco006204, Aco006224, Aco006241, Aco006257, Aco006347, Aco006349, Aco006383, Aco006398, Aco006418, Aco006447, Aco006456, Aco006470, Aco006481, Aco006530, Aco006541, Aco006543, Aco006544, Aco006554, Aco006556, Aco006563,
Aco006566, Aco006569, Aco006578, Aco006587, Aco006608, Aco006626, Aco006636, Aco006670, Aco006694, Aco006704, Aco006740, Aco006746, Aco006768, Aco006787, Aco006809, Aco006820, Aco006870, Aco006911, Aco006921, Aco006922, Aco006959, Aco006970, Aco006971, Aco006998, Aco007012,
Aco007029, Aco007034, Aco007044, Aco007061, Aco007123, Aco007159, Aco007213, Aco007223, Aco007228, Aco007230, Aco007234, Aco007235, Aco007240, Aco007246, Aco007331, Aco007333, Aco007345, Aco007378, Aco007448, Aco007454, Aco007455, Aco007466, Aco007467, Aco007487, Aco007529,
Aco007590, Aco007594, Aco007603, Aco007611, Aco007661, Aco007670, Aco007684, Aco007685, Aco007697, Aco007730, Aco007731, Aco007737, Aco007770, Aco007778, Aco007780, Aco007784, Aco007827, Aco007836, Aco007883, Aco007919, Aco007943, Aco007959, Aco008057, Aco008123, Aco008185,
Aco008221, Aco008268, Aco008269, Aco008349, Aco008352, Aco008356, Aco008396, Aco008399, Aco008400, Aco008421, Aco008457, Aco008472, Aco008512, Aco008554, Aco008558, Aco008630, Aco008643, Aco008646, Aco008665, Aco008671, Aco008692, Aco008719, Aco008720, Aco008728, Aco008738,
Aco008752, Aco008753, Aco008754, Aco008786, Aco008792, Aco008795, Aco008840, Aco008885, Aco008895, Aco009009, Aco009010, Aco009023, Aco009049, Aco009107, Aco009167, Aco009198, Aco009242, Aco009281, Aco009307, Aco009335, Aco009370, Aco009400, Aco009417, Aco009431, Aco009471,
Aco009488, Aco009500, Aco009501, Aco009518, Aco009541, Aco009568, Aco009575, Aco009579, Aco009644, Aco009652, Aco009656, Aco009662, Aco009690, Aco009691, Aco009721, Aco009729, Aco009749, Aco009752, Aco009766, Aco009767, Aco009797, Aco009799, Aco009823, Aco009846, Aco009847,
Aco009848, Aco009850, Aco009886, Aco009895, Aco009900, Aco009908, Aco009923, Aco009976, Aco009992, Aco010095, Aco010107, Aco010112, Aco010167, Aco010173, Aco010187, Aco010198, Aco010199, Aco010201, Aco010207, Aco010232, Aco010249, Aco010254, Aco010273, Aco010279, Aco010281,
Aco010282, Aco010311, Aco010315, Aco010324, Aco010326, Aco010333, Aco010348, Aco010350, Aco010360, Aco010391, Aco010399, Aco010401, Aco010415, Aco010499, Aco010507, Aco010536, Aco010563, Aco010565, Aco010602, Aco010605, Aco010608, Aco010616, Aco010685, Aco010714, Aco010715,
Aco010728, Aco010742, Aco010746, Aco010749, Aco010810, Aco010842, Aco010854, Aco010859, Aco010936, Aco010977, Aco011012, Aco011020, Aco011052, Aco011053, Aco011056, Aco011059, Aco011061, Aco011067, Aco011098, Aco011173, Aco011213, Aco011221, Aco011241, Aco011245, Aco011247,
Aco011249, Aco011251, Aco011294, Aco011299, Aco011362, Aco011416, Aco011418, Aco011449, Aco011534, Aco011562, Aco011565, Aco011614, Aco011637, Aco011647, Aco011648, Aco011649, Aco011657, Aco011686, Aco011715, Aco011762, Aco011773, Aco011818, Aco011822, Aco011829, Aco011833,
Aco011839, Aco011873, Aco011949, Aco011956, Aco011988, Aco011991, Aco012004, Aco012040, Aco012051, Aco012072, Aco012074, Aco012112, Aco012149, Aco012196, Aco012239, Aco012286, Aco012297, Aco012349, Aco012363, Aco012371, Aco012374, Aco012386, Aco012442, Aco012452, Aco012456,
Aco012462, Aco012466, Aco012475, Aco012478, Aco012485, Aco012532, Aco012544, Aco012549, Aco012558, Aco012574, Aco012585, Aco012598, Aco012650, Aco012674, Aco012701, Aco012716, Aco012741, Aco012745, Aco012746, Aco012759, Aco012760, Aco012793, Aco012794, Aco012821, Aco012822,
Aco012833, Aco012846, Aco012858, Aco012891, Aco012892, Aco012895, Aco012940, Aco012966, Aco013030, Aco013051, Aco013059, Aco013074, Aco013077, Aco013090, Aco013137, Aco013153, Aco013205, Aco013218, Aco013262, Aco013276, Aco013312, Aco013313, Aco013341, Aco013361, Aco013416,
Aco013421, Aco013430, Aco013462, Aco013494, Aco013548, Aco013615, Aco013616, Aco013709, Aco013711, Aco013723, Aco013742, Aco013788, Aco013795, Aco013833, Aco013834, Aco013840, Aco013842, Aco013849, Aco013860, Aco013862, Aco013869, Aco013876, Aco013882, Aco013899, Aco013938,
Aco014053, Aco014074, Aco014086, Aco014092, Aco014098, Aco014117, Aco014128, Aco014142, Aco014176, Aco014203, Aco014218, Aco014226, Aco014238, Aco014282, Aco014301, Aco014303, Aco014304, Aco014305, Aco014331, Aco014362, Aco014417, Aco014425, Aco014488, Aco014542, Aco014569,
Aco014579, Aco014622, Aco014624, Aco014631, Aco014640, Aco014656, Aco014657, Aco014658, Aco014676, Aco014678, Aco014694, Aco014732, Aco014733, Aco014754, Aco014766, Aco014832, Aco014860, Aco014873, Aco014943, Aco014963, Aco014993, Aco015003, Aco015004, Aco015056, Aco015070,
Aco015080, Aco015085, Aco015105, Aco015160, Aco015182, Aco015183, Aco015210, Aco015231, Aco015258, Aco015308, Aco015313, Aco015315, Aco015327, Aco015328, Aco015337, Aco015351, Aco015366, Aco015369, Aco015373, Aco015397, Aco015398, Aco015399, Aco015411, Aco015436, Aco015454,
Aco015462, Aco015466, Aco015467, Aco015469, Aco015507, Aco015525, Aco015533, Aco015540, Aco015544, Aco015564, Aco015565, Aco015569, Aco015572, Aco015614, Aco015646, Aco015650, Aco015734, Aco015741, Aco015756, Aco015816, Aco015842, Aco015853, Aco015876, Aco015881, Aco015888,
Aco015909, Aco015912, Aco015916, Aco015926, Aco015928, Aco015932, Aco015967, Aco015968, Aco015999, Aco016043, Aco016053, Aco016060, Aco016089, Aco016151, Aco016210, Aco016235, Aco016252, Aco016285, Aco016316, Aco016349, Aco016391, Aco016440, Aco016528, Aco016560, Aco016580,
Aco016587, Aco016589, Aco016666, Aco016701, Aco016725, Aco016741, Aco016746, Aco016786, Aco016791, Aco016803, Aco016808, Aco016844, Aco016847, Aco016848, Aco016857, Aco016859, Aco016862, Aco016871, Aco016904, Aco016909, Aco016964, Aco016978, Aco017004, Aco017021, Aco017050,
Aco017063, Aco017082, Aco017099, Aco017112, Aco017114, Aco017123, Aco017145, Aco017184, Aco017254, Aco017267, Aco017279, Aco017292, Aco017329, Aco017352, Aco017353, Aco017465, Aco017523, Aco017526, Aco017568, Aco017571, Aco017572, Aco017621, Aco017624, Aco017685, Aco017698,
Aco017736, Aco017744, Aco017780, Aco017820, Aco017829, Aco017893, Aco017895, Aco017965, Aco018006, Aco018030, Aco018032, Aco018112, Aco018138, Aco018208, Aco018297, Aco018303, Aco018334, Aco018354, Aco018410, Aco018411, Aco018440, Aco018454, Aco018487, Aco018544, Aco018547,
Aco018548, Aco018574, Aco018610, Aco018630, Aco018690, Aco018698, Aco018699, Aco018796, Aco018813, Aco018841, Aco018845, Aco018861, Aco018862, Aco018874, Aco018891, Aco018922, Aco019036, Aco019081, Aco019082, Aco019118, Aco019190, Aco019193, Aco019194, Aco019266, Aco019310,
Aco019315, Aco019316, Aco019323, Aco019351, Aco019385, Aco019477, Aco019514, Aco019515, Aco019568, Aco019606, Aco019663, Aco019780, Aco019810, Aco019862, Aco019864, Aco019895, Aco019915, Aco019929, Aco019983, Aco020019, Aco020073, Aco020122, Aco020217, Aco020241, Aco020289,
Aco020308, Aco020309, Aco020323, Aco020425, Aco020434, Aco020456, Aco020485, Aco020576, Aco020647, Aco020699, Aco020734, Aco020837, Aco020926, Aco020952, Aco020974, Aco020976, Aco021014, Aco021025, Aco021047, Aco021117, Aco021182, Aco021185, Aco021190, Aco021197, Aco021247,
Aco021249, Aco021251, Aco021275, Aco021288, Aco021332, Aco021374, Aco021377, Aco021417, Aco021422, Aco021488, Aco021489, Aco021627, Aco021630, Aco021663, Aco021664, Aco021677, Aco021696, Aco021745, Aco021790, Aco021800, Aco021804, Aco021805, Aco021811, Aco021831, Aco021919,
Aco021936, Aco021942, Aco021955, Aco021995, Aco022003, Aco022013, Aco022061, Aco022077, Aco022094, Aco022095, Aco022106, Aco022113, Aco022119, Aco022147, Aco022322, Aco022335, Aco022341, Aco022411, Aco022414, Aco022417, Aco022419, Aco022451, Aco022454, Aco022474, Aco022510,
Aco022516, Aco022559, Aco022604, Aco022668, Aco022692, Aco022693, Aco022749, Aco022793, Aco022854, Aco022860, Aco022870, Aco022875, Aco022920, Aco022942, Aco022958, Aco022960, Aco023245, Aco023285, Aco023325, Aco023326, Aco023361, Aco023422, Aco023484, Aco023567, Aco023589,
Aco023598, Aco023599, Aco023613, Aco023691, Aco023706, Aco023767, Aco023779, Aco023790, Aco023855, Aco023925, Aco023943, Aco023947, Aco024006, Aco024025, Aco024045, Aco024104, Aco024154, Aco024177, Aco024214, Aco024235, Aco024247, Aco024265, Aco024306, Aco024411, Aco024445,
Aco024495, Aco024523, Aco024540, Aco024556, Aco024571, Aco024578, Aco024616, Aco024619, Aco024713, Aco024722, Aco024796, Aco024797, Aco024846, Aco025022, Aco025066, Aco025070, Aco025082, Aco025084, Aco025116, Aco025188, Aco025269, Aco025303, Aco025328, Aco025350, Aco025502,
Aco025510, Aco025640, Aco025662, Aco025663, Aco025744, Aco025872, Aco025882, Aco025949, Aco025980, Aco026024, Aco026103, Aco026167, Aco026274, Aco026304, Aco026313, Aco026332, Aco026350, Aco026399, Aco026487, Aco026499, Aco026531, Aco026565, Aco026606, Aco026636, Aco026663,
Aco026696, Aco026698, Aco026719, Aco026734, Aco026736, Aco026753, Aco026825, Aco026838, Aco026874, Aco026958, Aco026980, Aco027061, Aco027170, Aco027176, Aco027191, Aco027309, Aco027330, Aco027347, Aco027430, Aco027437, Aco027461, Aco027486, Aco027523, Aco027558, Aco027560,
Aco027583, Aco027592, Aco027635, Aco027744, Aco027766, Aco027767, Aco027783, Aco027891, Aco027895, Aco027929, Aco027981, Aco028016, Aco028125, Aco028127, Aco028176, Aco028201, Aco028213, Aco028304, Aco028349, Aco028359, Aco028387, Aco028430, Aco028442, Aco028469, Aco028535,
Aco028616, Aco028639, Aco028644, Aco028667, Aco028694, Aco028722, Aco028759, Aco028770, Aco028811, Aco028812, Aco028856, Aco028887, Aco028894, Aco028916, Aco028959, Aco028978, Aco028979, Aco029117, Aco029164, Aco029182, Aco029195, Aco029228, Aco029255, Aco029293, Aco029304,
Aco029318, Aco029353, Aco029386, Aco029563, Aco029586, Aco029639, Aco029642, Aco029823, Aco029859, Aco029862, Aco029897, Aco029906, Aco029923, Aco030026, Aco030086, Aco030087, Aco030103, Aco030130, Aco030157, Aco030192, Aco030206, Aco030240, Aco030279, Aco030324, Aco030384,
Aco030414, Aco030456, Aco030481, Aco030541, Aco030583, Aco030603, Aco030630, Aco030797, Aco030863, Aco030990, Aco031046, Aco031207, Aco031314, Aco031345, Aco031378, Aco031389, Aco031432, Aco031436, Aco031519, Aco031545, Aco031611, Aco031617, Aco031639, Aco031761, Aco031773,
Aco031779, Aco031842, Aco031846, Aco031853, Aco031867

Regulon: Aco010666 targets
